Putrescine degradation in Catharus ustulatus

Class: Amine and polyamine degradation. Proteins placed by automatic annotation (unreviewed entries).

Sub-pathway: N-acetylputrescine from putrescine
Step 1 of 1: diamine N-acetyltransferase (EC 2.3.1.57). Genes: SAT1 (A0A8C3UGW9)
  an alkane-alpha,omega-diamine + acetyl-CoA = an N-acetylalkane-alpha,omega-diamine + CoA + H(+) [RHEA:11116]
  spermine + acetyl-CoA = N(1)-acetylspermine + CoA + H(+) [RHEA:33099]
  spermidine + acetyl-CoA = N(1)-acetylspermidine + CoA + H(+) [RHEA:28150]
